Pantothenate/CoA biosynthesis in Paraglaciecola psychrophila 170

Genome GCF_000347635.1 (Gammaproteobacteria); 7 of 13 orthologous groups present.

- PanB, Ketopantoate hydroxymethyltransferase (COG0413; EC 2.1.2.11): C427_RS02220 (WP_007640422.1, 264 aa)
- PanE, Ketopantoate reductase (COG1893; EC 1.1.1.169): C427_RS01280 (WP_007637938.1, 309 aa), C427_RS12775 (WP_007640026.1, 354 aa), C427_RS14955 (WP_007637625.1, 303 aa)
- GadA, Aspartate 1-decarboxylase (COG0076; EC 4.1.1.11): C427_RS14680 (WP_007635243.1, 464 aa)
- PanC, Pantothenate synthetase (pantoate--beta-alanine ligase, AMP-forming) (COG0414; EC 6.3.2.1): C427_RS02225 (WP_007640423.1, 282 aa)
- CoaBC, Phosphopantothenoylcysteine synthetase (COG0452; EC 4.1.1.36;EC 6.3.2.5): C427_RS00245 (WP_007642012.1, 401 aa)
- CoaD, Phosphopantetheine adenylyltransferase (COG0669; EC 2.7.7.3): C427_RS00290 (WP_007642001.1, 164 aa)
- CoaE, Dephospho-CoA kinase (COG0237; EC 2.7.1.24): C427_RS05925 (WP_007642022.1, 203 aa)
Not found in this genome: PanD (COG0853), aPPS (COG1701), CoaA (COG1072), PanK (COG5146), PoK (COG1829), CAB4 (COG1019)
